EMBL GEMs Paenisporosarcina quisquiliarum SK 55: Aromatic Compounds Degradation, B Ketoadipate pathway
Organism: Paenisporosarcina quisquiliarum SK 55
5 reactions and 3 genes.
The model file names no subsystems; reactions are grouped by the subsystem or pathway that their identifiers have in BiGG, VMH, KEGG or MetaCyc, so a group may be only a fragment of its pathway.

1. 4 hydroxybenzoate NADPHoxygen oxidoreductase  3 hydroxylating, EC 1.14.13.33
   4-Hydroxybenzoate + H+ + NADPH + O2 → H2O + NADP+ + 3,4-Dihydroxybenzoate  (cytosol)

2. Protocatechuate 3 4 dioxygenase, EC 1.13.11.3
   O2 + 3,4-Dihydroxybenzoate → 2 H+ + Cis,cis-Butadiene-1,2,4-tricarboxylate  (cytosol)

3. MUCCY kt, EC 5.5.1.2
   H+ + Cis,cis-Butadiene-1,2,4-tricarboxylate → 4-Carboxymuconolactone  (cytosol)

4. 4CMLCL kt, EC 4.1.1.44
   H+ + 4-Carboxymuconolactone → CO2 + 5-Oxo-4,5-dihydrofuran-2-acetate  (cytosol)
   Genes: WP_090565417.1

5. 3-oxoadipate enol-lactone hydrolase, EC 3.1.1.24
   H2O + 5-Oxo-4,5-dihydrofuran-2-acetate → H+ + 3-Oxoadipate  (cytosol)
   Genes: WP_090567428.1 or WP_090568872.1